Shigellosis - Citrobacter rodentium
KEGG pathway cro05131
Organism: Citrobacter rodentium (Prokaryotes > Bacteria > Enterobacteria > Citrobacter)
The steps and any description are KEGG's general ones. This genome's genes are matched to them by orthology.
Class: Human Diseases > Infectious disease: bacterial

Shigellosis, or bacillary dysentery, is an intestinal infection caused by Shigella, a genus of enterobacteria. Shigella are potential food-borne pathogens that are capable of colonizing the intestinal epithelium by exploiting epithelial-cell functions and circumventing the host innate immune response. During basolateral entry into the host-cell cytoplasm, Shigella deliver a subset of effectors into the host cells through the type III secretion system. The effectors induce membrane ruffling through the stimulation of the Rac1-WAVE-Arp2/3 pathway, enabling bacterial entry into the epithelial cells. During multiplication within the cells, Shigella secrete another subset of effectors. VirG induces actin polymerization at one pole of the bacteria, allowing the bacteria to spread intracellularly and to infect adjacent cells. OspF, OspG and IpaH(9.8) downregulate the production of proinflammatory cytokines such as IL-8, helping bacteria circumvent the innate immune response.

## Genes
lafA (ROD_03211): lateral flagellar flagellin [K02406]
escF (ROD_29721): T3SS structural protein EscF [K03221]
ROD_03641: putative fimbrial adhesin [K07345]
ROD_03671: putative major fimbrial subunit [K07345]
lpfD (ROD_18151): putative fimbrial adhesin [K07345]
lpfA (ROD_18181): putative major fimbrial subunit [K07345]
ROD_27771: putative fimbrial adhesin [K07345]
ROD_27801: putative fimbrial subunit [K07345]
fimA (ROD_29121): fimbrial major subunit FimA [K07345]
ROD_50611: putative fimbrial subunit [K07345]
espG (ROD_29681): T3SS effector protein EspG [K12785]
espO (ROD_40881): secreted effector OspE [K13793]
nleE (ROD_10841): T3SS secreted effector NleE [K23654]
